A KEGG organism pathway
Organism: Bradyrhizobium quebecense (Prokaryotes > Bacteria > Alphaproteobacteria > Bradyrhizobium)
Genes are placed on KEGG's reference pathway by orthology. The organism may not use every step.

Reaction sequence 1
1. L-Aspartate => Iminoaspartate. L-Aspartate + Oxygen <=> Iminoaspartate + Hydrogen peroxide (R00481, EC 1.4.3.16). Catalysed by L-aspartate oxidase: J4P68_0001455. Alternatively: L-Aspartate + NAD+ <=> Iminoaspartate + NADH + H+ (R07410, EC 1.4.1.21). Catalysed by aspartate dehydrogenase: J4P68_0029860. Alternatively: L-Aspartate + NADP+ <=> Iminoaspartate + NADPH + H+ (R07407, EC 1.4.1.21). Catalysed by aspartate dehydrogenase: J4P68_0029860.
2. Iminoaspartate => Quinolinate. Quinolinate + 2 H2O + Orthophosphate <=> Iminoaspartate + Glycerone phosphate (R04292, EC 2.5.1.72). Catalysed by quinolinate synthase: nadA (J4P68_0001450).
3. Quinolinate => Nicotinate D-ribonucleotide. Nicotinate D-ribonucleotide + Diphosphate + CO2 <=> Quinolinate + 5-Phospho-alpha-D-ribose 1-diphosphate (R03348, EC 2.4.2.19). Catalysed by nicotinate-nucleotide pyrophosphorylase (carboxylating): nadC (J4P68_0001460).
4. Nicotinate D-ribonucleotide <=> Deamino-NAD+. ATP + Nicotinate D-ribonucleotide <=> Diphosphate + Deamino-NAD+ (R03005, EC 2.7.7.18). Catalysed by nicotinate-nucleotide adenylyltransferase: J4P68_0018115.
5. Deamino-NAD+ => NAD+. ATP + Deamino-NAD+ + Ammonia <=> AMP + Diphosphate + NAD+ (R00189, EC 6.3.1.5). Catalysed by NAD+ synthase: J4P68_0035320.

Reaction sequence 2 (genes listed for only part of it)
1. Nicotinate => 6-Hydroxynicotinate. Nicotinate + H2O + 2 Ferricytochrome <=> 6-Hydroxynicotinate + 2 Ferrocytochrome + 2 H+ (R09473, EC 1.17.2.1). Catalysed by nicotinate dehydrogenase subunit A: J4P68_0027990, J4P68_0030865; nicotinate dehydrogenase subunit B: J4P68_0027995, J4P68_0030860.
2. 6-Hydroxynicotinate => 2,5-Dihydroxypyridine. Reaction R08764. No gene is listed for this step.
3. 2,5-Dihydroxypyridine => N-Formylmaleamic acid. 2,5-Dihydroxypyridine + Oxygen <=> N-Formylmaleamic acid (R09125, EC 1.13.11.9). Catalysed by 2,5-dihydroxypyridine 5,6-dioxygenase: J4P68_0007725.
4. N-Formylmaleamic acid => Maleamate. N-Formylmaleamic acid + H2O <=> Maleamate + Formate (R09126, EC 3.5.1.106). Catalysed by N-formylmaleamate deformylase: J4P68_0007730.
5. Maleamate => Maleic acid. Maleic acid + Ammonia <=> Maleamate + H2O (R03540, EC 3.5.1.107). Catalysed by maleamate amidohydrolase: J4P68_0007720.
6. Maleic acid <=> Fumarate (R01087, EC 5.2.1.1). Catalysed by maleate isomerase: J4P68_0002445, J4P68_0007735.

Further reactions
- Succinate semialdehyde => Succinate. Succinate semialdehyde + NAD+ + H2O <=> Succinate + NADH + H+ (R00713, EC 1.2.1.16). Catalysed by succinate-semialdehyde dehydrogenase / glutarate-semialdehyde dehydrogenase: J4P68_0020245.
- Succinate semialdehyde => Succinate. Succinate semialdehyde + NADP+ + H2O <=> Succinate + NADPH + H+ (R00714, EC 1.2.1.16, 1.2.1.79). Catalysed by succinate-semialdehyde dehydrogenase / glutarate-semialdehyde dehydrogenase: J4P68_0020245.
- 6-Hydroxynicotinate => 6-Oxo-1,4,5,6-tetrahydronicotinate. 6-Hydroxynicotinate + Reduced ferredoxin <=> 6-Oxo-1,4,5,6-tetrahydronicotinate + Oxidized ferredoxin (R03164, EC 1.3.7.1). Catalysed by 6-hydroxynicotinate reductase: J4P68_0030870.
- 6-Oxo-1,4,5,6-tetrahydronicotinate => 2-Formylglutarate. 6-Oxo-1,4,5,6-tetrahydronicotinate + 2 H2O <=> 2-Formylglutarate + Ammonia (R07984, EC 3.5.2.18). Catalysed by enamidase: J4P68_0030920.
- Nicotinate D-ribonucleotide <=> Nicotinate. Nicotinate D-ribonucleotide + Diphosphate + ADP + Orthophosphate <=> Nicotinate + 5-Phospho-alpha-D-ribose 1-diphosphate + ATP + H2O + H+ (R01724, EC 6.3.4.21). Catalysed by nicotinate phosphoribosyltransferase: pncB (J4P68_0030855).
- Nicotinate D-ribonucleotide => Nicotinate D-ribonucleoside. Nicotinate D-ribonucleotide + H2O <=> Nicotinate D-ribonucleoside + Orthophosphate (R03346, EC 3.1.3.5). Catalysed by 5'-nucleotidase: J4P68_0027445, J4P68_0030210; 5'/3'-nucleotidase: surE (J4P68_0038685).
- Deamino-NAD+ => Nicotinate D-ribonucleotide. Deamino-NAD+ + H2O <=> AMP + Nicotinate D-ribonucleotide (R03004, EC 3.6.1.22, 3.6.1.9). Catalysed by NAD+ diphosphatase: nudC (J4P68_0016690); nucleoside triphosphate diphosphatase: mazG (J4P68_0039625).
- Nicotinamide => Nicotinate. Nicotinamide + H2O <=> Nicotinate + Ammonia (R01268, EC 3.5.1.19). Catalysed by nicotinamidase/pyrazinamidase: pncA (J4P68_0019485), pncA (J4P68_0029865).
- NAD+ => Nicotinamide D-ribonucleotide. NAD+ + H2O <=> AMP + Nicotinamide D-ribonucleotide (R00103, EC 3.6.1.22, 3.6.1.9). Catalysed by NAD+ diphosphatase: nudC; nucleoside triphosphate diphosphatase: mazG.
- Nicotinamide D-ribonucleotide <=> NAD+. ATP + Nicotinamide D-ribonucleotide <=> Diphosphate + NAD+ (R00137, EC 2.7.7.18). Catalysed by nicotinate-nucleotide adenylyltransferase: J4P68_0018115.
- NAD+ => NADP+. ATP + NAD+ <=> ADP + NADP+ (R00104, EC 2.7.1.23). Catalysed by NAD+ kinase: J4P68_0004240.
- NAD+ => Nicotinamide. NAD+ + Histone N6-acetyl-L-lysine + H2O <=> Nicotinamide + Histone-L-lysine + O-Acetyl-ADP-ribose + H+ (R10633, EC 2.3.1.286). Catalysed by NAD-dependent protein deacetylase/lipoamidase: J4P68_0038500.
- NAD+ => Nicotinamide. NAD+ + Protein N6-acetyl-L-lysine + H2O <=> Nicotinamide + Protein lysine + O-Acetyl-ADP-ribose + H+ (R10634, EC 2.3.1.286). Catalysed by NAD-dependent protein deacetylase/lipoamidase: J4P68_0038500.
- NAD+ <=> NADP+. NADPH + NAD+ + H+ <=> NADP+ + NADH + H+ (R13176, EC 7.1.1.1). Catalysed by proton-translocating NAD(P)+ transhydrogenase subunit alpha: J4P68_0009740, J4P68_0009745, J4P68_0014180, J4P68_0014185; proton-translocating NAD(P)+ transhydrogenase subunit beta: J4P68_0009735, J4P68_0014175.
- Nicotinamide D-ribonucleotide => Nicotinate D-ribonucleotide. Nicotinamide D-ribonucleotide + H2O <=> Nicotinate D-ribonucleotide + Ammonia (R02322, EC 3.5.1.42). Catalysed by nicotinamide-nucleotide amidase: J4P68_0039680.
- Nicotinamide D-ribonucleotide => Nicotinamide-beta-riboside. Nicotinamide D-ribonucleotide + H2O <=> Nicotinamide-beta-riboside + Orthophosphate (R02323, EC 3.1.3.5). Catalysed by 5'-nucleotidase: J4P68_0027445, J4P68_0030210; 5'/3'-nucleotidase: surE.

Name of this pathway: Nicotinate and nicotinamide metabolism - Bradyrhizobium quebecense
KEGG pathway bqb00760
Class: Metabolism > Metabolism of cofactors and vitamins

Modules complete in this genome
- NAD biosynthesis, aspartate => quinolinate => NAD (M00115)
